Lipoprotein biosynthesis (N-acyl transfer) in Streptomyces cinnamoneus

Class: Protein modification. Proteins placed by automatic annotation (unreviewed entries).

Member: apolipoprotein N-acyltransferase (EC 2.3.1.269). Genes: lnt (BLA24_02140, A0A2G1XPL8)
  N-terminal S-1,2-diacyl-sn-glyceryl-L-cysteinyl-[lipoprotein] + a glycerophospholipid = N-acyl-S-1,2-diacyl-sn-glyceryl-L-cysteinyl-[lipoprotein] + a 2-acyl-sn-glycero-3-phospholipid + H(+) [RHEA:48228]
